Gut microbiome atlas model msp_0542: Cysteine and methionine metabolism
Organism: [Clostridiaceae] bacterium CIM:MAG 755 / [Clostridium] sp. CAG:230 (metagenomic species pangenome msp_0542)
29 reactions.
The model file names no subsystems; reactions are grouped by the subsystem or pathway that their identifiers have in BiGG, VMH, KEGG or MetaCyc, so a group may be only a fragment of its pathway.

- Acetyl-CoA + L-Serine -> CoA + O-Acetyl-L-serine in the cytosol. serine O-acetyltransferase (EC 2.3.1.30), no gene assigned.
- H2S + O-Acetyl-L-serine -> Acetate + H+ + L-Cysteine in the cytosol. O3-Acetyl-L-serine acetate-lyase (adding hydrogen sulfide) (EC 2.5.1.47, 2.5.1.65, 4.2.99.8), no gene assigned.
- H2O + L-Cysteine -> NH3 + Pyruvate + H2S in the cytosol. L-Cysteine L-homocysteine-lyase (deaminating) (EC 4.1.99.1, 4.4.1.1, 4.4.1.8), no gene assigned.
- H2O + L-Cystine <-> NH3 + Pyruvate + Thiocysteine in the cytosol. L-Cystine Lysteine-lyase (deaminating) (EC 4.4.1.1, 4.4.1.8), no gene assigned.
- H2S + O-Acetyl-L-homoserine -> Acetate + H+ + Homocysteine in the cytosol. O-Acetyl-L-homoserine acetate-lyase (adding methanethiol) (EC 2.5.1.49, 4.2.99.8, 4.2.99.10), no gene assigned.
- S-Adenosyl-L-methionine + Homocysteine -> S-Adenosyl-homocysteine + L-Methionine + H+ in the cytosol. S-Adenosyl-L-methionine:L-homocysteine S-methyltransferase (EC 2.1.1.10), no gene assigned.
- H2O + S-Adenosyl-homocysteine <-> Adenine + S-Ribosylhomocysteine in the cytosol. S-Adenosyl-L-homocysteine homocysteinylribohydrolase (EC 3.2.2.9), no gene assigned.
- H2O + 5-Methylthioadenosine <-> Adenine + 5-Methylthio-D-ribose in the cytosol. Methylthioadenosine methylthioribohydrolase (EC 3.2.2.16, 3.2.2.9), no gene assigned.
- Phosphate + H+ + 5-Methylthioadenosine <-> Adenine + methylthioribose-1-phosphate in the cytosol. 5'-Methylthioadenosine:orthophosphate (EC 2.4.2.28), no gene assigned.
- methylthioribose-1-phosphate <-> methylthioribulose-1-phosphate in the cytosol. 5-Methylthio-5-deoxy-D-ribose-1-phosphate ketol-isomerase (EC 5.3.1.23), no gene assigned.
- methylthioribulose-1-phosphate -> H2O + 2,3-diketo5-methylthio-1-phosphopentane in the cytosol. S-Methyl-5-thio-D-ribulose-1-phosphate hydro-lyase (EC 4.2.1.109), no gene assigned.
- 2,3-diketo5-methylthio-1-phosphopentane <-> H+ + 2-Hydroxy-3-keto-5-methylthiopentenyl-1-phosphate in the cytosol. 2,3-diketo-5-methylthiopentyl-1-phosphate enolase (EC 3.1.3.77), no gene assigned.
- H2O + 2-Hydroxy-3-keto-5-methylthiopentenyl-1-phosphate -> Phosphate + H+ + 1,2-dihydroxy-3-keto-5-methylthiopentene in the cytosol. 2-hydroxy-3-keto-5-methylthiopentenyl-1-phosphate phophatase (EC 3.1.3.77), no gene assigned.
- O2 + 1,2-dihydroxy-3-keto-5-methylthiopentene -> Formate + H+ + 4-methylthio 2-oxobutyrate in the cytosol. 1,2-dihydroxy-5-(methylthio)pent-1-en-3-one:oxygen oxidoreductase (EC 1.13.11.54), no gene assigned.
- L-Glutamate + 4-methylthio 2-oxobutyrate <-> 2-Oxoglutarate + L-Methionine in the cytosol. 2-keto-4-methylthiobutyrate transamination (EC 2.6.1.5, 2.6.1.57), no gene assigned.
- 2-Oxoglutarate + L-Cysteine <-> L-Glutamate + Mercaptopyruvate in the cytosol. L-Cysteine:2-oxoglutarate aminotransferase (EC 2.6.1.3, 2.6.1.1), no gene assigned.
- 2-Oxoglutarate + L-Cysteate <-> L-Glutamate + 3-Sulfopyruvate in the cytosol. L-Cysteate:2-oxoglutarate aminotransferase (EC 2.6.1.1), no gene assigned.
- L-Glutamate + 3-Sulfinopyruvate -> 2-Oxoglutarate + 3-Sulfinoalanine in the cytosol. 3-Sulfino-L-alanine:2-oxoglutarate aminotransferase (EC 2.6.1.1), no gene assigned.
- NADH + H+ + Mercaptopyruvate -> NAD + 3-Mercaptolactate in the cytosol. 3-Mercaptolactate:NAD+ oxidoreductase (EC 1.1.1.27), no gene assigned.
- H2O + ATP + L-Methionine <-> Phosphate + PPi + S-Adenosyl-L-methionine in the cytosol. ATP:L-methione S-adenosyltransferase (EC 2.5.1.6), no gene assigned.
- S-Adenosyl-L-methionine + H+ -> CO2 + S-Adenosylmethioninamine in the cytosol. S-Adenosyl-L-methionine carboxy-lyase (EC 4.1.1.50), no gene assigned.
- Putrescine + S-Adenosylmethioninamine -> H+ + 5-Methylthioadenosine + Spermidine in the cytosol. S-Adenosylmethioninamine:putrescine 3-aminopropyltransferase (EC 2.5.1.16), no gene assigned.
- S-Adenosyl-L-methionine + DNA cytosine -> S-Adenosyl-homocysteine + H+ + DNA 5-methylcytosine in the cytosol. S-Adenosyl-L-methionine:DNA (cytosine-5-)-methyltransferase (EC 2.1.1.37), no gene assigned.
- H2O + L-Methionine <-> NH3 + 2-Oxobutyrate + MTTL in the cytosol. L-Methionine methanethiol-lyase (deaminating) (EC 4.4.1.11), no gene assigned.
- 5-Methyltetrahydrofolate + Homocysteine -> L-Methionine + Tetrahydrofolate in the cytosol. 5-Methyltetrahydrofolate:L-homocysteine S-methyltransferase (EC 2.1.1.13, 2.1.1.14), no gene assigned.
- 5-Methyltetrahydropteroyltri-L-glutamate + Homocysteine -> L-Methionine + Tetrahydropteroyltri-L-glutamate in the cytosol. 5-Methyltetrahydropteroyltri-L-glutamate:L-homocysteine (EC 2.1.1.14), no gene assigned.
- Acetyl-CoA + L-Homoserine -> CoA + O-Acetyl-L-homoserine in the cytosol. Acetyl-CoA:L-homoserine O-acetyltransferase (EC 2.3.1.31), no gene assigned.
- H2S2O3 + O-Acetyl-L-homoserine + trdrd -> Acetate + Sulfite + Homocysteine + trdox in the cytosol. O-Acetyl-L-homoserine acetate-lyase (adding methanethiol) (EC 2.5.1.49), no gene assigned.
- Succinyl-CoA + L-Homoserine -> CoA + O-Succinyl-L-homoserine in the cytosol. Succinyl-CoA:L-homoserine O-succinyltransferase (EC 2.3.1.46), no gene assigned.